One subsystem of KBase model GCF_000012345.1, a genome-scale metabolic model of Candidatus Pelagibacter ubique HTCC1062: 9 reactions and 25 genes.
The model file names no subsystems; reactions are grouped by the subsystem or pathway that their identifiers have in BiGG, VMH, KEGG or MetaCyc, so a group may be only a fragment of its pathway.

- H2O [cytosol] + ATP [cytosol] + Glycerol-3-phosphate [extracellular space] → ADP [cytosol] + Phosphate [cytosol] + H+ [cytosol] + Glycerol-3-phosphate [cytosol]. ATP phosphohydrolase (glycerol-3-phosphate-importing) (EC 3.6.3.20, 7.6.2.j), encoded by (SAR11_RS01330 and SAR11_RS03890) or (SAR11_RS01345 and SAR11_RS03880).
- H2O [cytosol] + ATP [cytosol] + L-Leucine [extracellular space] → ADP [cytosol] + Phosphate [cytosol] + H+ [cytosol] + L-Leucine [cytosol]. nonpolar-amino-acid-transporting ATPase (EC 3.6.3.22), encoded by (SAR11_RS06760 and SAR11_RS03340 and SAR11_RS06790) or (SAR11_RS06735 and SAR11_RS03320) or (SAR11_RS06800 and SAR11_RS03330 and SAR11_RS06750) or (SAR11_RS06795 and SAR11_RS03335 and SAR11_RS06765) or (SAR11_RS06755 and SAR11_RS06805 and SAR11_RS03325).
- H2O [cytosol] + ATP [cytosol] + Taurine [extracellular space] → ADP [cytosol] + Phosphate [cytosol] + H+ [cytosol] + Taurine [cytosol]. ATP phosphohydrolase (taurine-importing) (EC 3.6.3.36, 3.A.1.17.-), encoded by SAR11_RS04060 or SAR11_RS04065 or SAR11_RS04055.
- H2O [cytosol] + ATP [cytosol] + BET [extracellular space] → ADP [cytosol] + Phosphate [cytosol] + H+ [cytosol] + BET [cytosol]. Glycine betaine transport via ABC system (EC 3.A.1.12.-), encoded by (SAR11_RS04020 and tmoW [SAR11_RS06495]) or (tmoX [SAR11_RS06515] and SAR11_RS04015).
- H2O [cytosol] + ATP [cytosol] + L-Proline [extracellular space] → ADP [cytosol] + Phosphate [cytosol] + H+ [cytosol] + L-Proline [cytosol]. nonpolar-amino-acid-transporting ATPase (EC 3.6.3.22), encoded by (SAR11_RS04020 and tmoW [SAR11_RS06495]) or (tmoX [SAR11_RS06515] and SAR11_RS04015).
- H2O [cytosol] + ATP [cytosol] + L-Isoleucine [extracellular space] → ADP [cytosol] + Phosphate [cytosol] + H+ [cytosol] + L-Isoleucine [cytosol]. nonpolar-amino-acid-transporting ATPase (EC 3.6.3.22), encoded by (SAR11_RS06760 and SAR11_RS06790 and SAR11_RS03340) or (SAR11_RS06735 and SAR11_RS03320) or (SAR11_RS06800 and SAR11_RS03330 and SAR11_RS06750) or (SAR11_RS06795 and SAR11_RS03335 and SAR11_RS06765) or (SAR11_RS06755 and SAR11_RS03325 and SAR11_RS06805).
- H2O [cytosol] + ATP [cytosol] + L-Valine [extracellular space] → ADP [cytosol] + Phosphate [cytosol] + H+ [cytosol] + L-Valine [cytosol]. nonpolar-amino-acid-transporting ATPase (EC 3.6.3.22), encoded by (SAR11_RS06760 and SAR11_RS06790 and SAR11_RS03340) or (SAR11_RS06735 and SAR11_RS03320) or (SAR11_RS06800 and SAR11_RS06750 and SAR11_RS03330) or (SAR11_RS06795 and SAR11_RS03335 and SAR11_RS06765) or (SAR11_RS03325 and SAR11_RS06805 and SAR11_RS06755).
- Mn2+ [extracellular space] + H+ [extracellular space] → Mn2+ [cytosol] + H+ [cytosol]. manganese transport in via proton symport (EC 2.A.55.-.-), no gene assigned.
- D-Glucose [extracellular space] + Phosphoenolpyruvate [cytosol] → Pyruvate [cytosol] + D-glucose-6-phosphate [cytosol]. D-glucose transport via PEP:Pyr PTS, no gene assigned.

Subsystem: Transport, Inner Membrane